glutathione biosynthesis

Organism: Zea mays CML247
Source: MaizeGDB_E2P2_CML247 E2P2 pathway table (computationally predicted pathway/genome database)

Identifier: GLUTATHIONESYN-PWY
Pathway class: Reductant Biosynthesis
Part of: γ-glutamyl cycle
Evidence in the reference record: experimental

Summary (from the reference record of this pathway):
General background: The tripeptide thiol glutathione (GSH; L-γ-glutamyl-L-cysteinylglycine) is ubiquitous in the vast majority of organisms. It is considered the most abundant low-molecular weight plant thiol reaching concentrations up to 2-3 mM in the cytoplasm [PMID 11489184]. In plants glutathione is linked to many processes, particularly to such involved in protection against a variety of environmental stresses [PMID 1530873]. Glutathione is an antioxidant that counteracts reactive oxygen species thus reducing oxidative stress. It is recognized as a major player in detoxifying xenobiotics [PMID 16665956] by forming less reactive or storage conjugates catalyzed by GHS S-transferases [PMID 15012285]. Glutathione has also been reported to detoxify air pollutants such as ozone and sulfur dioxide [PMID 16668420]. GHS is discussed as important storage form of reduced sulfur regulating inter-organ sulfur allocation and its biosynthesis seems to be coupled with the sulfate assimilation pathway (see sulfate reduction II (assimilatory)) [PMID 12481075]. Moreover, glutathione appears to act as signaling compound and its homeostasis is crucial for various pathways involved in cellular defense and sulfur metabolism [PMID 11997376]. Another main function of glutathione is to dispose supra-optimal concentrations of heavy metals such as cadmium that might affect enzyme functions and metabolic networks in plants. As a precursor for phytochelatin, the principal metal-binding agent in plants, glutathione is considered a vital component for the detoxification of heavy metals [PMID 16594069] [PMID 11402187]. About the pathway: The biosynthesis of glutathione is universally catalyzed in all organisms by two enzymes, glutamate-cysteine ligase [PMID 7937837] [PMID 15180996] regarded as the rate-limiting step of the pathway [PMID 1112810] and glutathione synthetase [PMID 8612643] [PMID 8914526] [PMID 15302873]. Those two steps comprise the conversion of L- glutamate, L-cysteine, glycine and 2 ATP to glutathione. The regulation of the plant enzymes is unlike those reported from other eucaryotes. For the glutamate-cysteine ligase a conformational change has been observed as means to modify enzyme activities in response to redox conditions. That differs from mammalian enzymes that regulate activity through a regulatory subunit of the enzyme [PMID 15180996].

Reaction steps:
1. L-glutamate + L-cysteine + ATP => γ-L-glutamyl-L-cysteine + ADP + phosphate + H+ (EC 6.3.2.2; GLUTCYSLIG-RXN)
   enzyme: glutamate--cysteine ligase, encoded by Zm00023ab273090, Zm00023ab365890
2. glycine + γ-L-glutamyl-L-cysteine + ATP => glutathione + ADP + phosphate + H+ (EC 6.3.2.3; GLUTATHIONE-SYN-RXN)
   enzyme: glutathione synthase, encoded by Zm00023ab044010, Zm00023ab100770, Zm00023ab118150, Zm00023ab118170, Zm00023ab118200, Zm00023ab118210, Zm00023ab118250, Zm00023ab118270, Zm00023ab118290, Zm00023ab118390, Zm00023ab118410, Zm00023ab129930, Zm00023ab141750, Zm00023ab225140, Zm00023ab343420, Zm00023ab406140, Zm00023ab451020, Zm00023ab451050

Genes (20): Zm00023ab273090, Zm00023ab365890, Zm00023ab044010, Zm00023ab100770, Zm00023ab118150, Zm00023ab118170, Zm00023ab118200, Zm00023ab118210, Zm00023ab118250, Zm00023ab118270, Zm00023ab118290, Zm00023ab118390, Zm00023ab118410, Zm00023ab129930, Zm00023ab141750, Zm00023ab225140, Zm00023ab343420, Zm00023ab406140, Zm00023ab451020, Zm00023ab451050
